Organism: Rattus norvegicus (translated from human by orthology)

Regulation collected from pathway and interaction resources:
1. A0JPM8 activates [this gene product] [SIGNOR; PMID 28167679]
2. A6J4J4 acts on [this gene product] [SPIKE; PMID 17525332]
3. Atr acts on [this gene product] [SPIKE; PMID 18077418]
4. Signalling regulators without a cited paper, each activates [this gene product]: Pdpk1 [Wang]
5. A0A0G2JSI8 regulates transcription of [this gene product] [HTRIdb; PMID 20610535]
6. Binding partners, no direction known: Dbn1 [HPRD, SPIKE; PMID 16169070]; Mau2 [DIP, HINT, IntAct, Lit-BM-17; PMID 16802858, 21934712, 26496610, 28167679]; Prss23 [HPRD, SPIKE; PMID 16169070]

Target: Nipbl
Identifier: A0A8I6AXR8